Molybdopterin biosynthesis in Catellatospora coxensis

Class: Cofactor biosynthesis. Proteins placed by automatic annotation (unreviewed entries).

Member: molybdopterin molybdotransferase (EC 2.10.1.1). Genes: moeA (Cco03nite_73640, A0A8J3L3D4), Cco03nite_80340 (A0A8J3L911)
  adenylyl-molybdopterin + molybdate = Mo-molybdopterin + AMP + H(+) [RHEA:35047]
Member: GTP 3',8-cyclase (EC 4.1.99.22). Genes: moaA (Cco03nite_77980, A0A8J3L3I7)
  GTP + AH2 + S-adenosyl-L-methionine = (8S)-3',8-cyclo-7,8-dihydroguanosine 5'-triphosphate + 5'-deoxyadenosine + L-methionine + A + H(+) [RHEA:49576]
Member: cyclic pyranopterin monophosphate synthase (EC 4.6.1.17). Genes: Cco03nite_80330 (A0A8J3KYZ8)
  (8S)-3',8-cyclo-7,8-dihydroguanosine 5'-triphosphate = cyclic pyranopterin phosphate + diphosphate [RHEA:49580]
